BPIFB2
Organism: Homo sapiens
Evidence: text mining, prediction, high-throughput screens or automatic expansion of pathway diagrams; not curated as such by hand
Identifier: Q8N4F0
Protein name: BPI fold-containing family B member 2

Text-mined or predicted regulation:
- Transcription factors without a cited paper, each regulates transcription of BPIFB2: EGR1, ZNF263 [PAZAR, DoRothEA confidence D]; EP300, FOXA2, HNF4G, MYC, TCF12, TCF4 [ENCODE-proximal]; FOS, FOSL1, HDAC2, IRF1, JUN, JUNB, JUND, MAX, TAL1, USF1, ZBTB7A [ENCODE-distal]; FOXA1, HNF4A [ENCODE-proximal, PAZAR, DoRothEA confidence D]; HHEX [ReMap, DoRothEA confidence D]

Intercellular roles and location: ecm, extracellular, intracellular, secreted